RNA biosynthesis > RNA polymerase II-dependent transcription > transcription initiation > TATA box-binding protein (TBP) regulation > NC2 regulator heterodimer > component alpha
Gossypium hirsutum, MapMan bin assignment (PLAZA 5.0)

Identifier: 15.3.3.6.1.1
Parent bin: RNA biosynthesis > RNA polymerase II-dependent transcription > transcription initiation > TATA box-binding protein (TBP) regulation > NC2 regulator heterodimer

Genes assigned to this bin (6):
- Gohir.D04G018800
- Gohir.A05G072900
- Gohir.D06G183800
- Gohir.D05G075800
- Gohir.A05G396200
- Gohir.A06G173800
